Nucleotide interconversion in Atopobium minutum 10063974
Subsystem of AGORA2 Atopobium minutum 10063974, a genome-scale metabolic model of Atopobium minutum 10063974, version 2.01. It holds 44 reactions and 23 genes.

1. deoxycytidine kinase, EC 2.7.1.74
   ATP + Deoxycytidine <=> ADP + dCMP + H+  (cytosol)

2. Cytidylate Kinase (dCMP), EC 2.7.4.13, 2.7.4.14, 2.7.4.25
   ATP + dCMP <=> ADP + dCDP  (cytosol)
   Genes: g.32451.CDS.542

3. adenylate kinase (dCTP)
   AMP + dCTP <=> ADP + dCDP  (cytosol)
   Genes: 997872.3.398_17.peg

4. Adenylate Kinase, EC 2.7.4.3
   AMP + ATP <=> 2 ADP  (cytosol)
   Genes: 997872.3.398_17.peg

5. adenylate kinase (dTTP)
   AMP + dTTP <=> ADP + dTDP  (cytosol)
   Genes: 997872.3.398_17.peg

6. Adentylate Kinase (GTP), EC 2.7.4.10, 2.7.4.4
   AMP + GTP <=> ADP + GDP  (cytosol)
   Genes: 997872.3.398_17.peg

7. adenylate kinase (CTP)
   AMP + CTP <=> ADP + CDP  (cytosol)
   Genes: 997872.3.398_17.peg

8. Cytidylate Kinase (CMP), EC 2.7.4.14, 2.7.4.25
   ATP + CMP <=> ADP + CDP  (cytosol)
   Genes: g.32451.CDS.542

9. Ribonucleoside-Diphosphate Reductase (CDP), EC 1.17.4.1
   CDP + Reduced thioredoxin => dCDP + H2O + Oxidized thioredoxin  (cytosol)
   Genes: g.32451.CDS.1382 or g.32451.CDS.1476

10. ADPribose Diphosphatase, EC 3.6.1.13
   ADPribose + H2O => AMP + 2 H+ + alpha-D-Ribose 5-phosphate  (cytosol)
   Genes: g.32451.CDS.121

11. Adenylosuccinate Synthase, EC 6.3.4.4
   L-aspartate + GTP + IMP => N6-(1,2-Dicarboxyethyl)-AMP + GDP + 2 H+ + phosphate  (cytosol)
   Genes: 997872.3.273.peg

12. 3, 5-Bisphosphate Nucleotidase, EC 3.1.3.7, 3.1.3.97
   H2O + adenosine 3,5-bismonophosphate(4-) => AMP + phosphate  (cytosol)

13. Deoxyguanylate Kinase (dGMP:ATP), EC 2.7.4.12, 2.7.4.13, 2.7.4.8
   ATP + dGMP <=> ADP + dGDP  (cytosol)
   Genes: g.32451.CDS.918 or g.32451.CDS.918

14. adenylate kinase (dGTP)
   AMP + dGTP <=> ADP + dGDP  (cytosol)
   Genes: 997872.3.398_17.peg

15. Deoxyuridine Kinase (ATP:Deoxyuridine), EC 2.7.1.145, 2.7.1.21
   ATP + Deoxyuridine => ADP + dUMP + H+  (cytosol)
   Genes: g.32451.CDS.478

16. Thymidylate Synthase, EC 2.1.1.45
   dUMP + 5,10-Methylenetetrahydrofolate => 7,8-Dihydrofolate + dTMP  (cytosol)
   Genes: 997872.3.677_20.peg

17. DTMP Kinase, EC 2.7.4.12, 2.7.4.13, 2.7.4.9
   ATP + dTMP => ADP + dTDP  (cytosol)
   Genes: g.32451.CDS.1000

18. ATP:dUMP Phosphotransferase, EC 3.2.1.18
   ATP + dUMP <=> ADP + dUDP  (cytosol)
   Genes: g.32451.CDS.56 or g.32451.CDS.918

19. adenylate kinase (dUTP)
   AMP + dUTP <=> ADP + dUDP  (cytosol)
   Genes: 997872.3.398_17.peg

20. Deoxyuridine Phosphorylase, EC 2.4.2.1, 2.4.2.2, 2.4.2.3, 2.4.2.4
   Deoxyuridine + phosphate <=> 2-Deoxy-D-ribose 1-phosphate + uracil  (cytosol)
   Genes: (g.32451.CDS.237 or g.32451.CDS.114) or g.32451.CDS.60

21. IMP Dehydrogenase, EC 1.1.1.205
   H2O + IMP + NAD+ => H+ + NADH + Xanthosine 5-phosphate  (cytosol)
   Genes: 997872.3.1438_19.peg

22. GMP Synthase, EC 6.3.5.2
   ATP + L-glutamine + H2O + Xanthosine 5-phosphate => AMP + L-glutamate + GMP + 2 H+ + Diphosphate  (cytosol)
   Genes: 997872.3.783_17.peg

23. Guanylate Kinase (GMP:ATP), EC 2.7.4.8
   ATP + GMP <=> ADP + GDP  (cytosol)
   Genes: g.32451.CDS.918 or g.32451.CDS.918

24. guanylate kinase (GMPdATP), EC 2.7.4.8
   dATP + GMP <=> dADP + GDP  (cytosol)
   Genes: g.32451.CDS.918

25. adenylate kinase (dATP)
   AMP + dATP <=> ADP + dADP  (cytosol)
   Genes: 997872.3.398_17.peg

26. ATP:AMP Phosphotransferase Ec:2.7.4.11
   ATP + dAMP(2-) <=> ADP + dADP  (cytosol)
   Genes: g.32451.CDS.217

27. guanosine-3,5-bis(diphosphate) 3-diphosphatase, EC 3.1.7.2
   H2O + Guanosine 3,5-bis(diphosphate) => GDP + Diphosphate  (cytosol)
   Genes: g.32451.CDS.143 or g.32451.CDS.500

28. Purine-Nucleoside Phosphorylase (Adenosine), EC 2.4.2.1
   Adenosine + phosphate <=> Adenine + alpha-D-Ribose 1-phosphate  (cytosol)
   Genes: g.32451.CDS.114 or g.32451.CDS.237

29. adenine deaminase, EC 3.5.4.2
   Adenine + H2O + H+ => Hypoxanthine + Ammonium  (cytosol)
   Genes: g.32451.CDS.967

30. Purine-Nucleoside Phosphorylase (Xanthosine), EC 2.4.2.-, 2.4.2.1
   phosphate + xanthosine <=> alpha-D-Ribose 1-phosphate + Xanthine  (cytosol)
   Genes: g.32451.CDS.114 or g.32451.CDS.237

31. Ribonucleoside-Diphosphate Reductase (ADP), EC 1.17.4.1
   ADP + Reduced thioredoxin => dADP + H2O + Oxidized thioredoxin  (cytosol)
   Genes: g.32451.CDS.1382 or g.32451.CDS.1476

32. Ribonucleoside-Diphosphate Reductase (GDP), EC 1.17.4.1
   GDP + Reduced thioredoxin => dGDP + H2O + Oxidized thioredoxin  (cytosol)
   Genes: g.32451.CDS.1382 or g.32451.CDS.1476

33. Ribonucleoside-Diphosphate Reductase (UDP), EC 1.17.4.1
   Reduced thioredoxin + UDP => dUDP + H2O + Oxidized thioredoxin  (cytosol)
   Genes: g.32451.CDS.1382 or g.32451.CDS.1476

34. ribonucleoside-triphosphate reductase (ATP), EC 1.17.4.2
   ATP + Reduced thioredoxin => dATP + H2O + Oxidized thioredoxin  (cytosol)
   Genes: g.32451.CDS.779

35. ribonucleoside-triphosphate reductase (GTP), EC 1.17.4.2
   GTP + Reduced thioredoxin => dGTP + H2O + Oxidized thioredoxin  (cytosol)
   Genes: g.32451.CDS.779

36. Nucleoside triphosphate tripolyhydrolase, EC 3.1.5.1
   dGTP + H2O => Deoxyguanosine + triphosphate(5-)  (cytosol)
   Genes: g.32451.CDS.248

37. adenylate kinase (Inorganic triphosphate), EC 2.7.4.3
   AMP + triphosphate(5-) <=> ADP + Diphosphate  (cytosol)
   Genes: g.32451.CDS.217

38. ribonucleoside-triphosphate reductase (CTP), EC 1.17.4.2
   CTP + Reduced thioredoxin => dCTP + H2O + Oxidized thioredoxin  (cytosol)
   Genes: g.32451.CDS.779

39. ribonucleoside-triphosphate reductase (UTP), EC 1.17.4.2
   Reduced thioredoxin + UTP => dUTP + H2O + Oxidized thioredoxin  (cytosol)
   Genes: g.32451.CDS.779

40. Thymidine Kinase (ATP:Thymidine), EC 2.7.1.145, 2.7.1.21
   ATP + Thymidine => ADP + dTMP + H+  (cytosol)
   Genes: g.32451.CDS.478

41. UMP Kinase, EC 2.7.4.14, 2.7.4.22, 2.7.4.4
   ATP + UMP <=> ADP + UDP  (cytosol)
   Genes: 997872.3.peg.891

42. Uridine triphosphate:AMP phosphotransferase, EC 2.7.4.10
   AMP + UTP <=> ADP + UDP  (cytosol)
   Genes: 997872.3.398_17.peg

43. ITPcytidine 5-phosphotransferase, EC 2.7.4.14
   Cytidine + ITP(3-) => CMP + H+ + IDP(3-)  (cytosol)
   Genes: g.32451.CDS.542

44. Nucleoside-Diphosphate Kinase (ATP:IDP), EC 2.7.4.6
   ATP + IDP(3-) <=> ADP + ITP(3-)  (cytosol)